Reactions with no subsystem in Rhodopirellula maiorica SM1
Subsystem of EMBL GEMs Rhodopirellula maiorica SM1, a genome-scale metabolic model of Rhodopirellula maiorica SM1. It holds 24 reactions and 16 genes.

1. Alcohol dehydrogenase (propanol), EC 1.1.1.202
   NAD+ + 1-Propanol <-> H+ + NADH + Propanal  (cytosol)
   Genes: WP_008694910.1

2. Arsenate reductase (thioredoxin), EC 1.20.4.4
   Arsenate + Reduced thioredoxin -> Arsenite + H2O + Oxidized thioredoxin  (cytosol)
   Genes: WP_008698043.1

3. Oxygen Independent coproporphyrinogen-III oxidase
   2 S-Adenosyl-L-methionine + Coproporphyrinogen III + 2 NADPH + 2 Ferredoxin (oxidized form 4:2) -> 2 CO2 + 2 5'-Deoxyadenosine + 2 H+ + 2 L-Methionine + 2 NADP+ + Protoporphyrinogen IX + 2 Ferredoxin (reduced form 4:2)  (cytosol)
   Genes: WP_008699441.1

4. Biomass reaction
   0.000215957 10-Formyltetrahydrofolate + 0.497466 L-Alanine + 0.000215957 S-Adenosyl-L-methionine + 0.286451 L-Arginine + 0.233442 L-Asparagine + 0.233442 L-Aspartate + 52.4155 ATP + 0.00504062 Calcium + 0.00504062 Chloride + 0.000557809 CoA + 9.68419e-05 Co2+ + 0.129292 CTP + 0.000686609 Cu2+ + 0.0886878 L-Cysteine + 0.0253397 DATP + 0.0261638 DCTP + 0.0261638 DGTP + 0.0253397 DTTP + 0.000215957 FAD + 0.00650293 Fe2+ + 0.00756142 Fe3+ + 0.254849 L-Glutamine + 0.254849 L-Glutamate + 0.59329 Glycine + 0.208303 GTP + 47.0666 H2O + 0.0917461 L-Histidine + 0.281354 L-Isoleucine + 0.189029 Potassium + 0.436303 L-Leucine + 0.332324 L-Lysine + 0.148832 L-Methionine + 0.00840103 Magnesium + 0.000215957 5,10-Methylenetetrahydrofolate + 0.000669178 Mn2+ + 9.68419e-05 Menaquinol 8 + 0.00177318 NAD+ + 0.000432883 NADP+ + 0.179414 L-Phenylalanine + 0.214074 L-Proline + 0.000215957 Pyridoxal 5'-phosphate + 0.000215957 Riboflavin + 0.208977 L-Serine + 0.004201 Sulfate + 0.000215957 5,6,7,8-Tetrahydrofolate + 0.000215957 Thiamine diphosphate + 0.245675 L-Threonine + 0.0550478 L-Tryptophan + 0.133541 L-Tyrosine + 0.0968419 Undecaprenyl-diphospho-N-acetylmuramoyl-(N-acetylglucosamine)-L-ala-D-glu-meso-2,6-diaminopimeloyl-D-ala-D-ala + 0.139553 UTP + 0.409798 L-Valine + 0.000330231 Zinc -> 52.2462 ADP + 52.2462 H+ + 52.242 Phosphate + 0.749462 Diphosphate  (cytosol)

5. Cysteine transaminase irreversible, EC 2.6.1.3
   L-Glutamate + Mercaptopyruvate -> 2-Oxoglutarate + L-Cysteine  (cytosol)
   Genes: WP_008695748.1

6. Cysteine lyase (nadph)
   L-Cysteine + H+ + NADPH -> L-Alanine + Hydrogen sulfide + NADP+  (cytosol)
   Genes: WP_008690344.1

7. SCYSSL
   2 Reduced glutathione + S-Sulfo-L-cysteine <-> L-Cysteine + Oxidized glutathione + H+ + Sulfite  (cytosol)

8. 3 hydroxyacyl CoA dehydratase  3 hydroxydodecanoyl CoA
   (S)-3-Hydroxydodecanoyl-CoA <-> H2O + Trans Dodec 2 enoyl CoA  (cytosol)
   Genes: WP_008700498.1

9. Glutathione peroxidase
   Oxidized glutathione + 2 H2O <-> 2 Reduced glutathione + Hydrogen peroxide  (extracellular space)
   Genes: WP_008708043.1

10. IMP cyclohydrolase, EC 3.5.4.10
   5-Formamido-1-(5-phospho-D-ribosyl)imidazole-4-carboxamide -> H2O + IMP  (cytosol)
   Genes: WP_040770044.1

11. Acetohydroxy acid isomeroreductase, EC 1.1.1.86
   (S)-2-Acetolactate + H+ + NADPH -> (R)-2,3-Dihydroxy-3-methylbutanoate + NADP+  (cytosol)
   Genes: WP_008699447.1

12. 3-ketoacyl-CoA thiolase, EC 2.3.1.9
   3-Oxohexanoyl-CoA + CoA -> Acetyl-CoA + Butanoyl-CoA  (cytosol)
   Genes: WP_008695589.1 or WP_008708794.1

13. 3-ketoacyl-CoA thiolase, EC 2.3.1.9
   3-Oxooctanoyl-CoA + CoA -> Acetyl-CoA + Hexanoyl-CoA (n-C6:0CoA)  (cytosol)
   Genes: WP_008695589.1

14. 3-ketoacyl-CoA thiolase, EC 2.3.1.9
   3-Oxodecanoyl-CoA + CoA -> Acetyl-CoA + Octanoyl-CoA (n-C8:0CoA)  (cytosol)
   Genes: WP_008695589.1

15. 3-ketoacyl-CoA thiolase, EC 2.3.1.9
   3-Oxododecanoyl-CoA + CoA -> Acetyl-CoA + Decanoyl-CoA (n-C10:0CoA)  (cytosol)
   Genes: WP_008695589.1

16. 3-ketoacyl-CoA thiolase, EC 2.3.1.9
   3-Oxotetradecanoyl-CoA + CoA -> Acetyl-CoA + Dodecanoyl-CoA (n-C12:0CoA)  (cytosol)
   Genes: WP_008695589.1

17. 3-ketoacyl-CoA thiolase, EC 2.3.1.9
   3-Oxohexadecanoyl-CoA + CoA -> Acetyl-CoA + Tetradecanoyl-CoA (n-C14:0CoA)  (cytosol)
   Genes: WP_008695589.1

18. Phosphoglucosamine mutase, EC 5.4.2.10
   D-Glucosamine 6-phosphate -> D-Glucosamine 1-phosphate  (cytosol)

19. Phosphoglycerate kinase
   3-Phospho-D-glyceroyl phosphate + ADP <-> 3-Phospho-D-glycerate + ATP  (cytosol)
   Genes: WP_008705203.1

20. Phosphoglycerate mutase, EC 5.4.2.12
   3-Phospho-D-glycerate <-> D-Glycerate 2-phosphate  (cytosol)
   Genes: WP_008694586.1 or WP_085980591.1

21. L-alanine dehydrogenase, EC 1.4.1.1
   H+ + NADH + Ammonium + Pyruvate -> L-Alanine + H2O + NAD+  (cytosol)
   Genes: WP_008702920.1

22. Cystathionine g lyase
   H2O + L Cystathionine -> 2-Oxobutanoate + L-Cysteine + Ammonium  (cytosol)
   Genes: WP_008695127.1

23. Cystathionine b lyase
   H2O + L Cystathionine -> L-Homocysteine + Ammonium + Pyruvate  (cytosol)
   Genes: WP_008695127.1

24. Cystathionine b synthase
   L-Homocysteine + L-Serine -> H2O + L Cystathionine  (cytosol)

Genes: WP_008702920.1, WP_008694910.1, WP_008698043.1, WP_008699441.1, WP_008690344.1, WP_008695748.1, WP_008695127.1, WP_008700498.1, WP_008708043.1, WP_040770044.1, WP_008699447.1, WP_008695589.1, WP_008708794.1, WP_008705203.1, WP_008694586.1, WP_085980591.1